LPS core biosynthesis in Photobacterium ganghwense

Class: Bacterial outer membrane biogenesis. Proteins placed by automatic annotation (unreviewed entries).

Member: D-glycero-beta-D-manno-heptose-7-phosphate kinase (EC 2.7.1.167); D-glycero-beta-D-manno-heptose 1-phosphate adenylyltransferase (EC 2.7.7.70). Genes: hldE (ABT57_03030, A0A0J1KA89)
  D-glycero-beta-D-manno-heptose 7-phosphate + ATP = D-glycero-beta-D-manno-heptose 1,7-bisphosphate + ADP + H(+) [RHEA:27473]
  D-glycero-beta-D-manno-heptose 1-phosphate + ATP + H(+) = ADP-D-glycero-beta-D-manno-heptose + diphosphate [RHEA:27465]
Member: lipid IVA 3-deoxy-D-manno-octulosonic acid transferase (EC 2.4.99.12). Genes: ABT57_21000 (A0A0J1H1L3)
  lipid IVA (E. coli) + CMP-3-deoxy-beta-D-manno-octulosonate = alpha-Kdo-(2->6)-lipid IVA (E. coli) + CMP + H(+) [RHEA:28066]
Member: 3-deoxy-D-manno-octulosonic acid kinase (EC 2.7.1.166). Genes: kdkA (ABT57_21005, A0A0J1H1N7)
  an alpha-Kdo-(2->6)-lipid IVA + ATP = a 4-O-phospho-alpha-Kdo-(2->6)-lipid IVA + ADP + H(+) [RHEA:74271]
